CDP-diacylglycerol biosynthesis I in Paragemmobacter aquarius
Subsystem of Gemmobacter-aquarius (paromita98/RECONSTRUCTION-OF-GENOME-SCALE-METABOLIC-MODEL), a genome-scale metabolic model of Paragemmobacter aquarius. It holds 34 reactions and 1 gene.

1. sn-Glycerol-3-phosphate:NAD+ 2-oxidoreductase, EC 1.1.1.8
   H+ + NADH + Glycerone-phosphate -> NAD + Glycerol-3-phosphate  (cytosol)
   Genes: NZ_CP028918_1_3595966_3595028

2. sn-Glycerol-3-phosphate:NADP+ 2-oxidoreductase, EC 1.1.1.94
   H+ + NADPH + Glycerone-phosphate -> NADP + Glycerol-3-phosphate  (cytosol)
   Genes: NZ_CP028918_1_3595966_3595028

3. Acyl-CoA:2-acyl-sn-glycerol-3-phosphate O-acyltransferase, EC 2.3.1.51
   Acyl-CoA + 2-Acyl-sn-glycerol 3-phosphate -> H+ + CoA + 1,2-diacyl-sn-glycerol 3-phosphate  (cytosol)

4. CTP:phosphatidate cytidyltransferase, EC 2.7.7.41
   CTP + 1,2-diacyl-sn-glycerol 3-phosphate <-> PPi + H+ + CDP-diacylglycerol  (cytosol)

5. 1-tetradecanoyl-sn-glycerol 3-phosphate O-acyltransferase (n-C12:0), EC 2.3.1.51
   H+ + Dodecanoyl-ACP + 1-dodecanoyl-sn-glycerol 3-phosphate -> ACP + 1,2-didodecanoyl-sn-glycerol 3-phosphate  (cytosol)

6. 1-tetradecanoyl-sn-glycerol 3-phosphate O-acyltransferase (n-C14:0), EC 2.3.1.51
   H+ + Myristoyl-ACP + 1-tetradecanoyl-sn-glycerol 3-phosphate <-> ACP + 1,2-ditetradecanoyl-sn-glycerol 3-phosphate  (cytosol)

7. CDP-diacylglycerol synthetase (n-C14:0), EC 2.7.7.41
   CTP + 1,2-ditetradecanoyl-sn-glycerol 3-phosphate -> PPi + H+ + CDP-1,2-ditetradecanoylglycerol  (cytosol)

8. CDP-diacylglycerol synthetase (n-C12:0), EC 2.7.7.41
   CTP + 1,2-didodecanoyl-sn-glycerol 3-phosphate -> PPi + H+ + CDP-1,2-didodecanoylglycerol  (cytosol)

9. 1-tetradec-7-enoyl-sn-glycerol 3-phosphate O-acyltransferase (n-C14:1), EC 2.3.1.51
   Tetradecenoyl-ACP + 1-tetradec-7-enoyl-sn-glycerol 3-phosphate -> ACP + 1,2-ditetradec-7-enoyl-sn-glycerol 3-phosphate  (cytosol)

10. CDP-diacylglycerol synthetase (n-C14:1), EC 2.7.7.41
   CTP + 1,2-ditetradec-7-enoyl-sn-glycerol 3-phosphate -> PPi + H+ + CDP-1,2-ditetradec-7-enoylglycerol  (cytosol)

11. 1-hexadecanoyl-sn-glycerol 3-phosphate O-acyltransferase (n-C16:0), EC 2.3.1.51
   Palmitoyl-ACP + 1-hexadecanoyl-sn-glycerol 3-phosphate -> ACP + 1,2-dihexadecanoyl-sn-glycerol 3-phosphate  (cytosol)

12. CDP-diacylglycerol synthetase (n-C16:0), EC 2.7.7.41
   CTP + 1,2-dihexadecanoyl-sn-glycerol 3-phosphate -> PPi + H+ + CDP-1,2-dihexadecanoylglycerol  (cytosol)

13. 1-hexadec-7-enoyl-sn-glycerol 3-phosphate O-acyltransferase (n-C16:1), EC 2.3.1.51
   Hexadecenoyl-ACP + 1-hexadec-9-enoyl-sn-glycerol 3-phosphate -> ACP + 1,2-dihexadec-9-enoyl-sn-glycerol 3-phosphate  (cytosol)

14. CDP-diacylglycerol synthetase (n-C16:1), EC 2.7.7.41
   CTP + 1,2-dihexadec-9-enoyl-sn-glycerol 3-phosphate -> PPi + H+ + CDP-1,2-dihexadec-9-enoylglycerol  (cytosol)

15. 1-octadecanoyl-sn-glycerol 3-phosphate O-acyltransferase (n-C18:0), EC 2.3.1.51
   H+ + Octadecanoyl-ACP + 1-octadecanoyl-sn-glycerol 3-phosphate -> ACP + 1,2-dioctadecanoyl-sn-glycerol 3-phosphate  (cytosol)

16. CDP-diacylglycerol synthetase (n-C18:0), EC 2.7.7.41
   CTP + 1,2-dioctadecanoyl-sn-glycerol 3-phosphate -> PPi + H+ + CDP-1,2-dioctadecanoylglycerol  (cytosol)

17. 1-octadec-7-enoyl-sn-glycerol 3-phosphate O-acyltransferase (n-C18:1), EC 2.3.1.51
   Octadecenoyl-ACP + 1-octadec-11-enoyl-sn-glycerol 3-phosphate -> ACP + 1,2-dioctadec-11-enoyl-sn-glycerol 3-phosphate  (cytosol)

18. CDP-diacylglycerol synthetase (n-C18:1), EC 2.7.7.41
   CTP + 1,2-dioctadec-11-enoyl-sn-glycerol 3-phosphate -> PPi + H+ + CDP-1,2-dioctadec-11-enoylglycerol  (cytosol)

19. palmitoyl-1-acylglycerol-3-phosphate O-acyltransferase, EC 2.3.1.51
   Palmitoyl-CoA + 1-hexadecanoyl-sn-glycerol 3-phosphate -> CoA + 1,2-dihexadecanoyl-sn-glycerol 3-phosphate  (cytosol)

20. myristoyl-1-acylglycerol-3-phosphate O-acyltransferase, EC 2.3.1.51
   H+ + Myristoyl-CoA + 1-tetradecanoyl-sn-glycerol 3-phosphate -> CoA + 1,2-ditetradecanoyl-sn-glycerol 3-phosphate  (cytosol)

21. stearoyl-1-acylglycerol-3-phosphate O-acyltransferase, EC 2.3.1.51
   H+ + strcoa + 1-octadecanoyl-sn-glycerol 3-phosphate -> CoA + 1,2-dioctadecanoyl-sn-glycerol 3-phosphate  (cytosol)

22. isoheptadecanoyl-1-acylglycerol-3-phosphate O-acyltransferase, EC 2.3.1.51
   fa11coa + 1-isoheptadecanoyl-sn-glycerol 3-phosphate -> H+ + CoA + 1,2-diisoheptadecanoyl-sn-glycerol 3-phosphate  (cytosol)

23. isoheptadecanoyl-phosphatidate cytidylyltransferase, EC 2.7.7.41
   CTP + 1,2-diisoheptadecanoyl-sn-glycerol 3-phosphate <-> PPi + H+ + CDP-1,2-diisoheptadecanoylglycerol  (cytosol)

24. anteisoheptadecanoyl-1-acylglycerol-3-phosphate O-acyltransferase, EC 2.3.1.51
   fa12coa + 1-anteisoheptadecanoyl-sn-glycerol 3-phosphate -> H+ + CoA + 1,2-dianteisoheptadecanoyl-sn-glycerol 3-phosphate  (cytosol)

25. anteisoheptadecanoyl-phosphatidate cytidylyltransferase, EC 2.7.7.41
   CTP + 1,2-dianteisoheptadecanoyl-sn-glycerol 3-phosphate <-> PPi + H+ + CDP-1,2-dianteisoheptadecanoylglycerol  (cytosol)

26. isotetradecanoyl-1-acylglycerol-3-phosphate O-acyltransferase, EC 2.3.1.51
   fa1coa + 1-isotetradecanoyl-sn-glycerol 3-phosphate -> H+ + CoA + 1,2-diisotetradecanoyl-sn-glycerol 3-phosphate  (cytosol)

27. isotetradecanoyl-phosphatidate cytidylyltransferase, EC 2.7.7.41
   CTP + 1,2-diisotetradecanoyl-sn-glycerol 3-phosphate <-> PPi + H+ + CDP-1,2-diisotetradecanoylglycerol  (cytosol)

28. isopentadecanoyl-1-acylglycerol-3-phosphate O-acyltransferase, EC 2.3.1.51
   fa3coa + 1-isopentadecanoyl-sn-glycerol 3-phosphate -> H+ + CoA + 1,2-diisopentadecanoyl-sn-glycerol 3-phosphate  (cytosol)

29. isopentadecanoyl-phosphatidate cytidylyltransferase, EC 2.7.7.41
   CTP + 1,2-diisopentadecanoyl-sn-glycerol 3-phosphate <-> PPi + H+ + CDP-1,2-diisopentadecanoylglycerol  (cytosol)

30. anteisopentadecanoyl-1-acylglycerol-3-phosphate O-acyltransferase, EC 2.3.1.51
   fa4coa + 1-anteisopentadecanoyl-sn-glycerol 3-phosphate -> H+ + CoA + 1,2-dianteisopentadecanoyl-sn-glycerol 3-phosphate  (cytosol)

31. anteisopentadecanoyl-phosphatidate cytidylyltransferase, EC 2.7.7.41
   CTP + 1,2-dianteisopentadecanoyl-sn-glycerol 3-phosphate <-> PPi + H+ + CDP-1,2-dianteisopentadecanoylglycerol  (cytosol)

32. isohexadecanoyl-1-acylglycerol-3-phosphate O-acyltransferase, EC 2.3.1.51
   fa6coa + 1-isohexadecanoyl-sn-glycerol 3-phosphate -> H+ + CoA + 1,2-diisohexadecanoyl-sn-glycerol 3-phosphate  (cytosol)

33. isohexadecanoyl-phosphatidate cytidylyltransferase, EC 2.7.7.41
   CTP + 1,2-diisohexadecanoyl-sn-glycerol 3-phosphate <-> PPi + H+ + CDP-1,2-diisohexadecanoylglycerol  (cytosol)

34. CDP-2-O-(3'-hydroxy)geranyl-3-O-geranyl-sn-glycerol synthase, EC 2.7.7.41
   CTP + 2-O-(3’-hydroxy)geranyl-3-O-geranyl-sn-glycerol -> PPi + CDP-2-O-(3’-hydroxy)geranyl-3-O-geranyl-sn-glycerol  (cytosol)